One subsystem of Kluyveromyces_lactis (Yeast-Species-GEMs, models), a genome-scale metabolic model of Kluyveromyces lactis: 14 reactions and 20 genes.

1. alpha-glucosidase, EC 3.2.1.10, 3.2.1.20
   H2O + maltose → 2 D-glucose  (cytoplasm)
   Genes: Q6CSK8_KLULA or MAL32 or IMA1 or MAL12 or IMA3 or IMA5 or IMA4

2. hexokinase (D-glucose:ATP), EC 2.7.1.1, 2.7.1.2
   ATP + D-glucose → ADP + D-glucose 6-phosphate + H+  (cytoplasm)
   Genes: GLK1 or HXK1 or HXK2

3. phosphoglucomutase, EC 5.4.2.2
   D-glucose 6-phosphate ⇌ D-glucose 1-phosphate  (cytoplasm)
   Genes: PGM2 or KLLA0_B12694g

4. UDPglucose--hexose-1-phosphate uridylyltransferase, EC 2.7.7.12
   alpha-D-galactose 1-phosphate + UDP-D-glucose ⇌ D-glucose 1-phosphate + UDP-D-galactose  (cytoplasm)
   Genes: GAL7

5. UTP-glucose-1-phosphate uridylyltransferase, EC 2.7.7.9
   D-glucose 1-phosphate + H+ + UTP ⇌ diphosphate + UDP-D-glucose  (cytoplasm)
   Genes: KLLA0_F25652g

6. UDPglucose 4-epimerase, EC 5.1.3.2, 5.1.3.3
   UDP-D-glucose ⇌ UDP-D-galactose  (cytoplasm)
   Genes: GAL10

7. galactokinase, EC 2.7.1.6
   ATP + D-galactose → ADP + alpha-D-galactose 1-phosphate + H+  (cytoplasm)
   Genes: GAL1

8. galactose-1-phosphate uridylyltransferase, EC 2.7.7.12
   alpha-D-galactose 1-phosphate + H+ + UTP → diphosphate + UDP-D-galactose  (cytoplasm)
   Genes: GAL7

9. hexokinase (D-fructose:ATP), EC 2.7.1.1
   ATP + D-fructose → ADP + D-fructose 6-phosphate + H+  (cytoplasm)
   Genes: HXK1 or HXK2

10. phosphofructokinase, EC 2.7.1.11
   ATP + D-fructose 6-phosphate → ADP + D-fructose 1,6-bisphosphate + H+  (cytoplasm)
   Genes: PFK2 or (PFK1 and PFK2)

11. hexokinase (D-mannose:ATP), EC 2.7.1.1
   ATP + D-mannose → ADP + D-mannose 6-phosphate + H+  (cytoplasm)
   Genes: HXK1 or HXK2

12. phosphofructokinase (s7p), EC 2.7.1.11
   ATP + sedoheptulose 7-phosphate → ADP + H+ + sedoheptulose 1,7-bisphosphate  (cytoplasm)
   Genes: PFK2 or (PFK1 and PFK2)

13. phosphopentomutase, EC 5.4.2.2, 5.4.2.7
   alpha-D-ribose 1-phosphate(2-) ⇌ ribose-5-phosphate  (cytoplasm)
   Genes: KLLA0_B12694g or PGM2 or PRM15

14. sucrose hydrolyzing enxyme, EC 3.2.1.26
   H2O + sucrose → D-fructose + D-glucose  (extracellular)
   Genes: SUC2

Genes: Q6CSK8_KLULA, MAL32, IMA1, MAL12, IMA3, IMA5, IMA4, GAL1, GAL7, HXK1, HXK2, GLK1, PFK2, PFK1, PGM2, KLLA0_B12694g, PRM15, SUC2, GAL10, KLLA0_F25652g

Subsystem: Galactose metabolism